AMP biosynthesis via de novo pathway in Solitalea canadensis DSM 3403

Class: Purine metabolism. Proteins placed by automatic annotation (unreviewed entries).

Sub-pathway: AMP from IMP
Step 1 of 2: adenylosuccinate synthase (EC 6.3.4.4). Genes: purA (Solca_2450, H8KRG5)
  IMP + L-aspartate + GTP = N(6)-(1,2-dicarboxyethyl)-AMP + GDP + phosphate + 2 H(+) [RHEA:15753]
Step 2 of 2: adenylosuccinate lyase (EC 4.3.2.2). Genes: Solca_1723 (H8KTT9)
  N(6)-(1,2-dicarboxyethyl)-AMP = fumarate + AMP [RHEA:16853]
  (2S)-2-[5-amino-1-(5-phospho-beta-D-ribosyl)imidazole-4-carboxamido]succinate = 5-amino-1-(5-phospho-beta-D-ribosyl)imidazole-4-carboxamide + fumarate [RHEA:23920]
